S-adenosyl-L-methionine biosynthesis in Meyerozyma guilliermondii ATCC 6260

Class: Amino-acid biosynthesis. Proteins placed by automatic annotation (unreviewed entries).

Sub-pathway: S-adenosyl-L-methionine from L-methionine
Step 1 of 1: methionine adenosyltransferase (EC 2.5.1.6). Genes: PGUG_03301 (A5DJ50)
  L-methionine + ATP + H2O = S-adenosyl-L-methionine + phosphate + diphosphate [RHEA:21080]
